Peptidoglycan biosynthesis in Amphibacillus marinus

Class: Cell wall biogenesis. Proteins placed by automatic annotation (unreviewed entries).

Member: D-alanine--D-alanine ligase (EC 6.3.2.4). Genes: ddl (SAMN04488134_10255, A0A1H8JS24), ddl (SAMN04488134_10294, A0A1H8JWM3)
  2 D-alanine + ATP = D-alanyl-D-alanine + ADP + phosphate + H(+) [RHEA:11224]
Member: UDP-N-acetylmuramate dehydrogenase (EC 1.3.1.98). Genes: murB (SAMN04488134_10286, A0A1H8JVK5), murB (SAMN04488134_105154, A0A1H8N7K6)
  UDP-N-acetyl-alpha-D-muramate + NADP(+) = UDP-N-acetyl-3-O-(1-carboxyvinyl)-alpha-D-glucosamine + NADPH + H(+) [RHEA:12248]
Member: glutamate racemase (EC 5.1.1.3). Genes: murI (SAMN04488134_11326, A0A1H8SLJ2)
  L-glutamate = D-glutamate [RHEA:12813]
Member: UDP-N-acetylmuramoyl-L-alanine--D-glutamate ligase (EC 6.3.2.9). Genes: murD (SAMN04488134_101519, A0A1H8I615)
  UDP-N-acetyl-alpha-D-muramoyl-L-alanine + D-glutamate + ATP = UDP-N-acetyl-alpha-D-muramoyl-L-alanyl-D-glutamate + ADP + phosphate + H(+) [RHEA:16429]
Member: UDP-N-acetylglucosamine 1-carboxyvinyltransferase (EC 2.5.1.7). Genes: murA (SAMN04488134_10570, A0A1H8N0A2), murA (SAMN04488134_10598, A0A1H8N2I8)
  phosphoenolpyruvate + UDP-N-acetyl-alpha-D-glucosamine = UDP-N-acetyl-3-O-(1-carboxyvinyl)-alpha-D-glucosamine + phosphate [RHEA:18681]
Member: UDP-N-acetylmuramate--L-alanine ligase (EC 6.3.2.8). Genes: murC (SAMN04488134_11421, A0A1H8T0C1)
  UDP-N-acetyl-alpha-D-muramate + L-alanine + ATP = UDP-N-acetyl-alpha-D-muramoyl-L-alanine + ADP + phosphate + H(+) [RHEA:23372]
Member: UDP-N-acetylmuramoyl-L-alanyl-D-glutamate--2,6-diaminopimelate ligase (EC 6.3.2.13). Genes: murE (SAMN04488134_101522, A0A1H8I3R9)
  UDP-N-acetyl-alpha-D-muramoyl-L-alanyl-D-glutamate + meso-2,6-diaminopimelate + ATP = UDP-N-acetyl-alpha-D-muramoyl-L-alanyl-gamma-D-glutamyl-meso-2,6-diaminopimelate + ADP + phosphate + H(+) [RHEA:23676]
Member: UDP-N-acetylmuramoyl-tripeptide--D-alanyl-D-alanine ligase (EC 6.3.2.10). Genes: murF (SAMN04488134_101521, A0A1H8I588)
  D-alanyl-D-alanine + UDP-N-acetyl-alpha-D-muramoyl-L-alanyl-gamma-D-glutamyl-meso-2,6-diaminopimelate + ATP = UDP-N-acetyl-alpha-D-muramoyl-L-alanyl-gamma-D-glutamyl-meso-2,6-diaminopimeloyl-D-alanyl-D-alanine + ADP + phosphate + H(+) [RHEA:28374]
Member: phospho-N-acetylmuramoyl-pentapeptide-transferase (EC 2.7.8.13). Genes: mraY (SAMN04488134_101520, A0A1H8I599)
  UDP-N-acetyl-alpha-D-muramoyl-L-alanyl-gamma-D-glutamyl-meso-2,6-diaminopimeloyl-D-alanyl-D-alanine + di-trans,octa-cis-undecaprenyl phosphate = di-trans,octa-cis-undecaprenyl diphospho-N-acetyl-alpha-D-muramoyl-L-alanyl-D-glutamyl-meso-2,6-diaminopimeloyl-D-alanyl-D-alanine + UMP [RHEA:28386]
Member: undecaprenyldiphospho-muramoylpentapeptide beta-N-acetylglucosaminyltransferase (EC 2.4.1.227). Genes: murG (SAMN04488134_109147, A0A1H8R449)
  di-trans,octa-cis-undecaprenyl diphospho-N-acetyl-alpha-D-muramoyl-L-alanyl-D-glutamyl-meso-2,6-diaminopimeloyl-D-alanyl-D-alanine + UDP-N-acetyl-alpha-D-glucosamine = di-trans,octa-cis-undecaprenyl diphospho-[N-acetyl-alpha-D-glucosaminyl-(1->4)]-N-acetyl-alpha-D-muramoyl-L-alanyl-D-glutamyl-meso-2,6-diaminopimeloyl-D-alanyl-D-alanine + UDP + H(+) [RHEA:31227]
Other members. Genes: SAMN04488134_10115 (A0A1H8GCF6), SAMN04488134_101335 (A0A1H8HGT0), SAMN04488134_101524 (A0A1H8I5H0), SAMN04488134_101523 (A0A1H8I5K9), SAMN04488134_10742 (A0A1H8PEB1), SAMN04488134_10976 (A0A1H8QWM9)
